L-cysteine biosynthesis in Azoarcus indigens

Class: Amino-acid biosynthesis. Proteins placed by automatic annotation (unreviewed entries).

Sub-pathway: L-cysteine from L-serine
Step 2 of 2: cysteine synthase (EC 2.5.1.47). Genes: C7389_112101 (A0A4R6DVH1), C7389_104141 (A0A4R6E755)
  O-acetyl-L-serine + hydrogen sulfide = L-cysteine + acetate [RHEA:14829]
